Glycosaminoglycan degradation - Pelodiscus sinensis (Chinese soft-shelled turtle)
KEGG pathway pss00531
Organism: Pelodiscus sinensis (Chinese soft-shelled turtle) (Eukaryotes > Animals > Reptiles > Testudines)
Genes are placed on KEGG's reference pathway by orthology. The organism may not use every step.
Class: Metabolism > Glycan biosynthesis and metabolism

[Heparan sulfate degradation (module M00078, complete in this genome)]
(1) Heparan sulfate <=> (GlcA)2 (GlcN)1 (GlcNAc)1 (LIdoA)1 (S)4. Heparan sulfate + H2O <=> Heparan sulfate + G13034 (R07811, EC 3.2.1.166, 3.2.1.-). Catalysed by heparanase: HPSE (102450514); heparanase 2: HPSE2 (142830336).
(2) (GlcA)2 (GlcN)1 (GlcNAc)1 (LIdoA)1 (S)4 => (GlcA)2 (GlcN)1 (GlcNAc)1 (LIdoA)1 (S)3. G13034 + H2O <=> G13035 + Sulfate (R07812, EC 3.1.6.13). Catalysed by iduronate 2-sulfatase: IDS (102447899).
(3) (GlcA)2 (GlcN)1 (GlcNAc)1 (LIdoA)1 (S)3 => (GlcA)2 (GlcN)1 (GlcNAc)1 (S)3. G13035 + H2O <=> G13036 + L-Iduronic acid (R07813, EC 3.2.1.76). Catalysed by L-iduronidase: IDUA (102456511).
(4) (GlcA)2 (GlcN)1 (GlcNAc)1 (S)3 => (GlcA)2 (GlcN)1 (GlcNAc)1 (S)2. G13036 + H2O <=> G13037 + Sulfate (R07814, EC 3.10.1.1). Catalysed by N-sulfoglucosamine sulfohydrolase: SGSH (102460593).
(5) (GlcA)2 (GlcN)1 (GlcNAc)1 (S)2 => (GlcA)2 (GlcNAc)2 (S)2. Acetyl-CoA + G13037 <=> CoA + G13038 (R07815, EC 2.3.1.78). Catalysed by heparan-alpha-glucosaminide N-acetyltransferase: HGSNAT (102446451).
(6) (GlcA)2 (GlcNAc)2 (S)2 => (GlcA)2 (GlcNAc)1 (S)2. G13038 + H2O <=> G13039 + N-Acetyl-D-glucosamine (R07816, EC 3.2.1.50). Catalysed by alpha-N-acetylglucosaminidase: NAGLU (102457795).
(7) (GlcA)2 (GlcNAc)1 (S)2 => (GlcA)2 (GlcNAc)1 (S)1. Reaction R07817. No gene is listed for this step.
(8) (GlcA)2 (GlcNAc)1 (S)1 => (GlcA)1 (GlcNAc)1 (S)1. G13040 + H2O <=> G09660 + D-Glucuronate (R07818, EC 3.2.1.31). Catalysed by beta-glucuronidase: GUSB (102458648).
(9) (GlcA)1 (GlcNAc)1 (S)1 => (GlcA)1 (GlcNAc)1. G09660 + H2O <=> G02632 + Sulfate (R07819, EC 3.1.6.14). Catalysed by N-acetylglucosamine-6-sulfatase: GNS (102457294).

[Keratan sulfate degradation (module M00079, complete in this genome)]
(1) Keratan sulfate => (Gal)2 (GlcNAc)2 (S)3. Reaction R07805. No gene is listed for this step.
(2) (Gal)2 (GlcNAc)2 (S)3 => (Gal)2 (GlcNAc)2 (S)2. G01945 + H2O <=> G01977 + Sulfate (R07806, EC 3.1.6.4). Catalysed by N-acetylgalactosamine-6-sulfatase: GALNS (102445221).
(3) (Gal)2 (GlcNAc)2 (S)2 => (Gal)1 (GlcNAc)2 (S)2. G01977 + H2O <=> G13073 + D-Galactose (R07807, EC 3.2.1.23). Catalysed by beta-galactosidase: GLB1 (102445232).
(4) (Gal)1 (GlcNAc)2 (S)2 => (Gal)1 (GlcNAc)2 (S)1. G13073 + H2O <=> G13074 + Sulfate (R07808, EC 3.1.6.14). Catalysed by N-acetylglucosamine-6-sulfatase: GNS.
(5) (Gal)1 (GlcNAc)2 (S)1 => (Gal)1 (GlcNAc)1 (S)1. G13074 + H2O <=> G01391 + N-Acetyl-D-glucosamine (R07809, EC 3.2.1.52). Catalysed by hexosaminidase: HEXA (102446513), HEXB (102461554).
- Alternative to steps 4-5: (Gal)1 (GlcNAc)2 (S)2 => (Gal)1 (GlcNAc)1 (S)1. G13073 + H2O <=> G01391 + N-Acetyl-D-glucosamine 6-sulfate (R07810, EC 3.2.1.52). Catalysed by hexosaminidase: HEXA, HEXB.

[Dermatan sulfate degradation (module M00076, complete in this genome)]
(1) Dermatan sulfate => (GalNAc)2 (GlcA)1 (LIdoA)1 (S)3. Reaction R07820. No gene is listed for this step.
(2) (GalNAc)2 (GlcA)1 (LIdoA)1 (S)3 => (GalNAc)2 (GlcA)1 (LIdoA)1 (S)2. G13041 + H2O <=> G13042 + Sulfate (R07821, EC 3.1.6.13). Catalysed by iduronate 2-sulfatase: IDS.
(3) (GalNAc)2 (GlcA)1 (LIdoA)1 (S)2 => (GalNAc)2 (GlcA)1 (S)2. G13042 + H2O <=> G12336 + L-Iduronic acid (R07822, EC 3.2.1.76). Catalysed by L-iduronidase: IDUA.
(4) (GalNAc)2 (GlcA)1 (S)2 => (GalNAc)2 (GlcA)1 (S)1. G12336 + H2O <=> G13043 + Sulfate (R07823, EC 3.1.6.12). Catalysed by arylsulfatase B: ARSB (102445150).
(5) (GalNAc)2 (GlcA)1 (S)1 => DWA-2. G13043 + H2O <=> DWA-2 + N-Acetylgalactosamine (R07824, EC 3.2.1.35). Catalysed by hyaluronoglucosaminidase: 102444622, HYAL4 (102449055), HYAL2 (102450198), HYAL4 (102458526), SPAM1 (102458764).

[Further reactions]
- (GalNAc)2 (GlcA)1 (S)2 => DWA-2. G12336 + H2O <=> DWA-2 + N-Acetylgalactosamine 4-sulfate (R07825, EC 3.2.1.35). Catalysed by hyaluronoglucosaminidase: 102444622, HYAL4, HYAL2, SPAM1.
- Hyaluronic acid => (GlcA)2 (GlcNAc)2. Hyaluronic acid + H2O <=> Hyaluronic acid + G00526 (R10905, EC 3.2.1.35). Catalysed by hyaluronoglucosaminidase: 102444622, HYAL4, HYAL2, SPAM1.
- (GlcA)2 (GlcNAc)2 => (GlcA)1 (GlcNAc)2. G00526 + H2O <=> G00711 + D-Glucuronate (R10830, EC 3.2.1.31). Catalysed by beta-glucuronidase: GUSB.

[Modules complete in this genome]
- Dermatan sulfate degradation (M00076)
- Chondroitin sulfate degradation (M00077)
- Heparan sulfate degradation (M00078)
- Keratan sulfate degradation (M00079)
